Organism: Helianthus annuus
Source: MapMan bin assignment (PLAZA 5.0)

Genes assigned to this bin (9):
HanXRQChr03g0063171, HanXRQChr03g0063391, HanXRQChr03g0063401, HanXRQChr08g0237111, HanXRQChr10g0314461, HanXRQChr12g0356841, HanXRQChr16g0509491, HanXRQChr16g0522321, HanXRQChr17g0562381

MapMan bin: Protein modification > phosphorylation > TKL protein kinase superfamily > receptor-like protein kinase (RLCK-IV)
Identifier: 18.4.1.34
Parent bin: Protein modification > phosphorylation > TKL protein kinase superfamily
